Organism: Reinekea thalattae. Proteins placed by automatic annotation (unreviewed entries).

Other members. Genes: efp (FME95_06440, A0A5C8ZBI9)

Pathway: polypeptide chain elongation (protein biosynthesis) in Reinekea thalattae.
